Organism: Novipirellula herctigrandis. Proteins placed by automatic annotation (unreviewed entries).

Other members. Genes: treZ (CA13_33290, A0A5C5Z3J9)

Pathway: trehalose biosynthesis (glycan biosynthesis) in Novipirellula herctigrandis.
